One subsystem of 451644.16 (emmamglass/ProbioticsAndWomensHealth), a genome-scale metabolic model of Mycolicibacterium senegalense: 6 reactions and 21 genes.
The model file names no subsystems; reactions are grouped by the subsystem or pathway that their identifiers have in BiGG, VMH, KEGG or MetaCyc, so a group may be only a fragment of its pathway.
The model names genes by KEGG entries, such as pfx:A7318_00745. These are probably homologs, not this organism's own genes.

reaction | equation | compartment | EC | gene rule | PMID
4-epimerase | UDP-glucose <-> UDP-galactose | cytosol | 5.1.3.2 | pfx:A7318_00745 or bgd:bgla_2g26160 or scd:Spica_0751 or ccro:CMC5_056710 or plab:C6361_32105 or mes:Meso_0785 or msao:MYCSP_22155 or kfl:Kfla_2495 or palg:HFP57_15710 or sth:STH1370 or bsol:FSW04_18620 or pot:E2E27_15480 or myv:G155_27060 or mft:XA26_52080 | -
UDP-D-galactopyranose furanomutase | UDP-galactose <-> UDP-D-galacto-1,4-furanose | cytosol | 5.4.99.9 | myv:G155_28670 | -
Sucrose Alpha-Glucohydrolase | Sucrose + H2O <-> D-Fructose + ALPHA-D-GLUCOSE | cytosol | 3.2.1.10, 3.2.1.20, 3.2.1.26 | dco:SAMEA4475696_1400 or mft:XA26_40490 | -
Lactose galactohydrolase | beta-Lactose + H2O <-> beta D-Galactose + ALPHA-D-GLUCOSE | cytosol | 3.2.1.108 | mvq:MYVA_4836 or myn:MyAD_22655 | -
ATP:D-tagatose-6-phosphate 1-phosphotransferase | D-Tagatose 6-phosphate + ATP <-> D-Tagatose 1,6-biphosphate + ADP + H+ | cytosol | 2.7.1.11, 2.7.1.144, 2.7.1.56 | myv:G155_11355 | -
ATP:D-galactose 1-phosphotransferase | ATP + Galactose <-> D-Galactose 1-phosphate + ADP + H+ | cytosol | 2.7.1.6 | mft:XA26_50540 | -

Subsystem: Galactose metabolism